Organism: Kiloniella litopenaei. Proteins placed by automatic annotation (unreviewed entries).

Sub-pathway: (R)-lactate from methylglyoxal
Step 1 of 2: lactoylglutathione lyase (EC 4.4.1.5). Genes: WH95_07595 (A0A0M2RAU4), WH95_02350 (A0A0M2RCP8)
  (R)-S-lactoylglutathione = methylglyoxal + glutathione [RHEA:19069]
Step 2 of 2: hydroxyacylglutathione hydrolase (EC 3.1.2.6). Genes: gloB (WH95_05315, A0A0M2R816)
  an S-(2-hydroxyacyl)glutathione + H2O = a 2-hydroxy carboxylate + glutathione + H(+) [RHEA:21864]

Pathway: methylglyoxal degradation (secondary metabolite metabolism) in Kiloniella litopenaei.
